A KEGG organism pathway
Organism: Laccaria bicolor (Eukaryotes > Fungi > Basidiomycetes > Agaricomycetes)
Derived from the reference map by orthology, which does not show that the pathway is active here.

## Genes
* LACBIDRAFT_305751: hypothetical protein [K09404]
* LACBIDRAFT_294356: hypothetical protein [K06689; EC 2.3.2.23]
* JMJ16203 (LACBIDRAFT_316140): jumonji superfamily protein [K10276; EC 1.14.11.27]
* LACBIDRAFT_192726: hypothetical protein [K03094]
* LACBIDRAFT_305921: hypothetical protein [K11838; EC 3.4.19.12]
* LACBIDRAFT_249168: hypothetical protein [K11805]
* LACBIDRAFT_300729: hypothetical protein [K14827]
* HDA16204 (LACBIDRAFT_186850): histone deacetylase complex, catalytic component RPD3 [K06067; EC 3.5.1.98]
* HDA16202 (LACBIDRAFT_245877): histone deacetylase complex, catalytic component RPD3 [K06067; EC 3.5.1.98]

This pathway is Polycomb repressive complex - Laccaria bicolor.
KEGG pathway lbc03083
Class: Genetic Information Processing > Chromosome
